# Nocardiopsis dassonvillei HZNU_N_1

Carbohydrate-active enzymes of this genome, by CAZy family (locus or protein name [GenBank protein]).
Taxonomy ID: 2014
Lineage: cellular organisms; Bacteria; Bacillati; Actinomycetota; Actinomycetes; Streptosporangiales; Nocardiopsidaceae; Nocardiopsis
Glycoside Hydrolases (GH) in 71 proteins; GlycosylTransferases (GT) in 59 proteins; Polysaccharide Lyases (PL) in 7 proteins; Carbohydrate Esterases (CE) in 10 proteins; Auxiliary Activitys (AA) in 4 proteins; Carbohydrate-Binding Modules (CBM) in 32 proteins

GH1 (3): CGQ36_16220 [ASU59014.1]; CGQ36_07755 [ASU57442.1]; CGQ36_19610 [ASU59637.1]
GH2 (3): CGQ36_27705 [ASU61111.1]; CGQ36_09180 [ASU57711.1]; CGQ36_02260 [ASU56441.1]
GH3 (4): CGQ36_06985 [ASU57299.1]; CGQ36_22235 [ASU60112.1]; CGQ36_08845 [ASU57647.1]; CGQ36_00410 [ASU56106.1]
GH3+CBM6 (1): CGQ36_02020 [ASU56397.1]
GH5+CBM2 (1): CGQ36_15825 [ASU58942.1]
GH5+CBM5 (1): CGQ36_10255 [ASU57907.1]
GH6+CBM2 (1): CGQ36_24505 [ASU60530.1]
GH10 (2): CGQ36_14690 [ASU58726.1]; CGQ36_23520 [ASU60352.1]
GH10+CBM2 (1): CGQ36_15830 [ASU58943.1]
GH11+CBM2 (1): CGQ36_17150 [ASU59183.1]
GH13 (7): CGQ36_04875 (TreS) [ASU56914.1]; CGQ36_07180 [ASU57336.1]; CGQ36_14940 (TreY) [ASU58775.1]; CGQ36_04880 [ASU56915.1]; CGQ36_20305 [ASU59761.1]; CGQ36_15055 [ASU58797.1]; CGQ36_18185 [ASU59373.1]
GH13+CBM20 (1): CGQ36_08370 [ASU57558.1]
GH15 (3): CGQ36_01045 [ASU61165.1]; CGQ36_26340 [ASU60856.1]; CGQ36_10445 [ASU61265.1]
GH16 (1): CGQ36_11355 [ASU58115.1]
GH16+CBM13 (1): CGQ36_11095 [ASU58064.1]
GH18 (1): CGQ36_07515 [ASU57398.1]
GH18+CBM5 (1): CGQ36_22445 [ASU60153.1]
GH20 (2): CGQ36_06695 [ASU57243.1]; CGQ36_15370 [ASU58856.1]
GH26 (1): CGQ36_23475 [ASU60343.1]
GH31 (1): CGQ36_02345 [ASU56458.1]
GH36 (2): CGQ36_02255 [ASU56440.1]; CGQ36_27700 [ASU61110.1]
GH42 (1): CGQ36_01990 [ASU56391.1]
GH43 (2): CGQ36_09160 [ASU57707.1]; CGQ36_08680 [ASU57614.1]
GH43+CBM91 (1): CGQ36_15890 [ASU58955.1]
GH51 (1): CGQ36_07475 [ASU57390.1]
GH64 (1): CGQ36_27330 [ASU61043.1]
GH74+CBM2 (1): CGQ36_02000 [ASU56393.1]
GH77 (1): CGQ36_20595 (MalQ) [ASU59815.1]
GH81 (1): CGQ36_20015 [ASU59710.1]
GH92 (1): CGQ36_21130 [ASU59908.1]
GH95 (1): CGQ36_01995 [ASU56392.1]
GH114 (1): CGQ36_07525 [ASU57400.1]
GH178 (1): CGQ36_05625 [ASU57052.1]
GH184 (2): CGQ36_14385 [ASU58673.1]; CGQ36_23095 [ASU60274.1]
GHnc (6): CGQ36_27335 [ASU61044.1]; CGQ36_23690 [ASU60385.1]; CGQ36_01835 [ASU56361.1]; CGQ36_06340 [ASU57181.1]; CGQ36_04165 [ASU56781.1]; CGQ36_04340 [ASU56815.1]
GT1 (11): CGQ36_27110 [ASU61000.1]; CGQ36_23460 (fragment) [ASU60340.1]; CGQ36_27070 [ASU60993.1]; CGQ36_27090 [ASU60996.1]; CGQ36_27115 [ASU61001.1]; CGQ36_09675 [ASU57795.1]; CGQ36_27170 [ASU61011.1]; CGQ36_07695 [ASU57430.1]; CGQ36_27035 [ASU60986.1]; CGQ36_27030 [ASU60985.1]; CGQ36_25650 [ASU60738.1]
GT2 (16): CGQ36_22465 [ASU60157.1]; CGQ36_22415 [ASU60147.1]; CGQ36_11300 [ASU58104.1]; CGQ36_22965 [ASU60252.1]; CGQ36_00445 [ASU56112.1]; CGQ36_06805 [ASU57265.1]; CGQ36_17485 [ASU59242.1]; CGQ36_07395 [ASU57375.1]; CGQ36_22910 [ASU60241.1]; CGQ36_11255 [ASU58095.1]; CGQ36_03545 [ASU56671.1]; CGQ36_12115 [ASU58253.1]; CGQ36_14950 [ASU58777.1]; CGQ36_23465 [ASU60341.1]; CGQ36_01165 [ASU56236.1]; CGQ36_11295 [ASU58103.1]
GT4 (15): CGQ36_06725 [ASU57249.1]; CGQ36_03755 [ASU56709.1]; CGQ36_19245 [ASU59571.1]; CGQ36_01685 [ASU56334.1]; CGQ36_22460 [ASU60156.1]; CGQ36_07820 [ASU57454.1]; CGQ36_18620 [ASU59457.1]; CGQ36_05635 [ASU57054.1]; CGQ36_11270 [ASU58098.1]; CGQ36_25285 (MshA) [ASU60669.1]; CGQ36_03705 [ASU56700.1]; CGQ36_06335 [ASU57180.1]; CGQ36_22845 [ASU60229.1]; CGQ36_06705 [ASU57245.1]; CGQ36_22125 [ASU60094.1]
GT4+GT4 (1): CGQ36_22830 [ASU61405.1]
GT9 (2): CGQ36_11260 [ASU58096.1]; CGQ36_11240 [ASU58092.1]
GT20 (1): CGQ36_24560 [ASU60540.1]
GT28 (2): CGQ36_12560 [ASU58333.1]; CGQ36_08205 (MurG) [ASU57526.1]
GT39 (1): CGQ36_23905 [ASU60423.1]
GT51 (4): CGQ36_05620 [ASU57051.1]; CGQ36_27800 [ASU61128.1]; CGQ36_00705 [ASU56155.1]; CGQ36_04885 [ASU56916.1]
GT119 (3): CGQ36_08200 (FtsW) [ASU57525.1]; CGQ36_20445 [ASU59787.1]; CGQ36_00345 [ASU56097.1]
GTnc (3): CGQ36_22855 [ASU60231.1]; CGQ36_06800 [ASU57264.1]; CGQ36_11265 [ASU58097.1]
PL1 (3): CGQ36_06310 [ASU57175.1]; CGQ36_02780 [ASU56534.1]; CGQ36_18230 [ASU59382.1]
PL11 (1): CGQ36_21065 [ASU59897.1]
PL14 (1): CGQ36_01555 [ASU56308.1]
CE1 (1): CGQ36_00235 [ASU56079.1]
CE1+CBM2 (1): CGQ36_14820 [ASU58751.1]
CE4 (3): CGQ36_07720 [ASU57435.1]; CGQ36_13270 [ASU58464.1]; CGQ36_07715 [ASU57434.1]
CE8 (1): CGQ36_10370 [ASU57930.1]
CE9 (1): CGQ36_22155 (NagA) [ASU60098.1]
CE14 (2): CGQ36_23130 (MshB) [ASU60281.1]; CGQ36_04120 (McA) [ASU56772.1]
CEnc (1): CGQ36_04530 [ASU56852.1]
AA10 (3): CGQ36_24940 [ASU60607.1]; CGQ36_00615 [ASU56141.1]; CGQ36_21190 [ASU61390.1]
AA10+CBM2 (1): CGQ36_15820 [ASU58941.1]
CBM2 (1): CGQ36_04665 [ASU56874.1]
CBM2+GH18 (2): CGQ36_05470 [ASU57025.1]; CGQ36_05465 [ASU57024.1]
CBM2+GH48 (1): CGQ36_15835 [ASU58944.1]
CBM2+GH6 (2): CGQ36_21195 [ASU59920.1]; CGQ36_15840 [ASU58945.1]
CBM2+PL11 (1): CGQ36_08340 [ASU57552.1]
CBM4+GH9+CBM2 (1): CGQ36_26305 [ASU60850.1]
CBM5 (1): CGQ36_00175 [ASU56069.1]
CBM5+GH19 (1): CGQ36_10120 [ASU57880.1]
CBM6 (1): CGQ36_15170 [ASU58819.1]
CBM13 (2): CGQ36_18365 [ASU59408.1]; CGQ36_10705 [ASU57992.1]
CBM13+GH62 (1): CGQ36_18235 [ASU59383.1]
CBM35+PL9 (1): CGQ36_08775 [ASU57633.1]
CBM48+GH13 (3): CGQ36_17655 (GlgX) [ASU59274.1]; CGQ36_14930 (TreZ) [ASU58773.1]; CGQ36_04865 [ASU61208.1]